Pathway: Efferocytosis - Dipodomys spectabilis (banner-tailed kangaroo rat)
KEGG pathway dsp04148
Organism: Dipodomys spectabilis (banner-tailed kangaroo rat) (Eukaryotes > Animals > Mammals > Rodents)
Derived from the reference map by orthology, which does not show that the pathway is active here.
Class: Cellular Processes > Transport and catabolism

Interactions and regulation (reference wiring, genes placed by orthology)
* Casp3 activates Xkr9 group (Xkr9, Xkr7, Xkr4, Xkr6).
* Casp3 inhibits Atp8a1 group (Atp8a1, Atp11c, Atp11a, Atp11b, 122112644 [DRS2], 122112870 [DRS2]).
* Xkr9 group binds Bsg.
* Xkr9 group changes state to Phosphatidylserine.
* Phosphatidylserine binds Mfge8, Gas6, Pros1, Adgrb1, Timd4/Havcr1/Havcr2, Ager and Stab1/Stab2.
* Mfge8 binds Itgav.
* Itgav binds Itgb3/Itgb5.
* Itgb3/Itgb5 binds Ptk2.
* Ptk2 phosphorylates Bcar1.
* Bcar1 binds Crkl/Crk.
* Crkl/Crk activates Dock1 by binding.
* Dock1 activates Rac1.
* Rac1 activates Abca1.
* Gas6 binds Mertk, Axl and Tyro3.
* Mertk indirectly activates Mapk1/Mapk3.
* Mapk1/Mapk3 indirectly induces expression of Ptgs2 and Atp2a1/Atp2a2/Atp2a3.
* Ptgs2 indirectly activates Prostaglandin E2.
* Prostaglandin E2 activates Ptger2/Ptger4.
* Ptger2/Ptger4 indirectly activates Creb1.
* Creb1 induces expression of Tgfb1.
* Atp2a1/Atp2a2/Atp2a3 indirectly inhibits Camk2g group (Camk2g, Camk2a, Camk2d, Camk2b).
* Camk2g group phosphorylates Mapk13/Mapk14/Mapk12.
* Mapk13/Mapk14/Mapk12 phosphorylates Mapkapk2.
* Mapkapk2 changes state to Alox5 (phosphorylation).
* Axl binds Elmo1 group (Elmo1, 122120767 [ELMO1], 122120775 [ELMO1], 122120796 [ELMO1], 122120802 [ELMO1]).
* Elmo1 group binds Dock1.
* Tyro3 binds Elmo1 group.
* Pros1 binds Mertk and Tyro3.
* Adgrb1 binds Elmo1 group.
* Timd4/Havcr1/Havcr2 activates Rac1.
* Ager binds Rac1.
* Stab1/Stab2 binds Gulp1.
* Gulp1 activates Rac1.
* Atp8a1 group binds Cdc50b/Cdc50a/122105512 [TMEM30].
* Atp8a1 group changes state to Phosphatidylserine.
* ATP binds P2ry2/P2ry6/P2ry12.
* UTP binds P2ry2/P2ry6/P2ry12.
* Sphingosine 1-phosphate binds S1pr1.
* S1pr1 activates Nfatc2 group (Nfatc2, Nfatc1, Nfatc3, Nfatc4).
* Nfatc2 group induces expression of Hif1a/Arnt.
* Hif1a/Arnt induces expression of Epo.
* Epo binds Epor.
* Epor activates Jak2.
* Jak2 phosphorylates Mapk1/Mapk3.
* Mapk1/Mapk3 activates Cebpb.
* Cebpb induces expression of Pparg.
* Pparg binds Rxra.
* Pparg induces expression of Mertk, Gas6, Mfge8 and Cd36.
* Cx3cl1 binds Cx3cr1.
* Cx3cr1 indirectly induces expression of Mertk.
* Thbs1 binds Cd36.
* Cd36 indirectly activates Map2k1/Map2k2.
* Map2k1/Map2k2 phosphorylates Mapk1/Mapk3.
* Ano6 group (Ano6, Ano3, Ano4, Ano5, Ano9) changes state to Phosphatidylserine.
* Calr/122106128 [CALR] binds Lrp1 and C1qa/C1qb/C1qc.
* C1qa/C1qb/C1qc binds Lrp1 and Scarf1.
* Lrp1 binds Gulp1.
* Scarf1 binds Gulp1.
* Cd47 binds Sirpa/122120260 [SIRPA_B1_G]/122120490 [SIRPA_B1_G].
* Sirpa/122120260 [SIRPA_B1_G]/122120490 [SIRPA_B1_G] activates Ptpn11 and Pecam1.
* Pecam1 binds Pecam1.
* Adam17/Adam10/Adam9 inhibits Mertk.
* Megf10/Megf11 binds C1qa/C1qb/C1qc and Gulp1.
* Rab5a group (Rab5a, Rab5b, Rab5c, 122100607 [RAB5C]) binds Tgfbrap1 group (Tgfbrap1, Vps8, Vps11, Vps16, Vps18, Vps33a).
* S-Adenosyl-L-methionine activates Dnmt3a.
* Dnmt3a indirectly inhibits Dusp7 group (Dusp7, Dusp8, Dusp16, Dusp5, Dusp2, Dusp4).
* Dusp7 group inhibits Mapk1/Mapk3.
* NAD+ activates Sirt1.
* Sirt1 activates Pbx1.
* Pbx1 induces expression of Il10.
* Slc66a1 changes state to L-Arginine.
* Vps11 group (Vps11, Vps16, Vps18, Vps33a, Vps39, Vps41) binds Rab7a/Rab7b.
* 122115975 [LIPA]/122115978 [LIPA] activates Nr1h3/Nr1h2 and Ppard/Pparg.
* Nr1h3/Nr1h2 induces expression of 122100398 [ALOX15]/122100448 [ALOX15]/122108619 [ALOX15], Abca1 and Tgfb1.
* Pla2g15 activates Ppard/Pparg.

Genes
* 122097460: cytochrome b-c1 complex subunit Rieske, mitochondrial [K00411; EC 7.1.1.8]
* 122100398: LOW QUALITY PROTEIN: polyunsaturated fatty acid lipoxygenase ALOX15-like [K00460; EC 1.13.11.33]
* 122100448: polyunsaturated fatty acid lipoxygenase ALOX15-like [K00460; EC 1.13.11.33]
* 122108619: polyunsaturated fatty acid lipoxygenase ALOX15-like [K00460; EC 1.13.11.33]
* Alox5 (122122367): LOW QUALITY PROTEIN: polyunsaturated fatty acid 5-lipoxygenase [K00461; EC 1.13.11.34]
* 122115975: lysosomal acid lipase/cholesteryl ester hydrolase-like [K01052; EC 3.1.1.13]
* 122115978: lysosomal acid lipase/cholesteryl ester hydrolase-like [K01052; EC 3.1.1.13]
* 122104170: caspase-1-like isoform X1 [K01370; EC 3.4.22.36]
* Arg1 (122101228): arginase-1 [K01476; EC 3.5.3.1]
* Arg2 (122117979): arginase-2, mitochondrial [K01476; EC 3.5.3.1]
* 122103759: LOW QUALITY PROTEIN: antizyme inhibitor 2-like [K01581; EC 4.1.1.17]
* Odc1 (122108783): ornithine decarboxylase [K01581; EC 4.1.1.17]
* Casp3 (122126104): caspase-3 isoform X1 [K02187; EC 3.4.22.56]
* Panx1 (122112450): pannexin-1 [K03443]
* Pros1 (122105528): protein S [K03908]
* C1qa (122115215): complement C1q subcomponent subunit A [K03986]
* C1qb (122115202): complement C1q subcomponent subunit B [K03987]
* C1qc (122115216): complement C1q subcomponent subunit C [K03988]
* Cx3cr1 (122124889): LOW QUALITY PROTEIN: CX3C chemokine receptor 1 [K04192]
* Ptger2 (122106498): prostaglandin E receptor 2 [K04259]
* Ptger4 (122116972): prostaglandin E receptor 4 [K04261]
* P2ry2 (122116543): P2Y purinoceptor 2 [K04269]
* P2ry6 (122116918): P2Y purinoceptor 6 [K04272]
* S1pr1 (122108779): sphingosine 1-phosphate receptor 1 [K04288]
* P2ry12 (122095198): P2Y purinoceptor 12 [K04298]
* Map2k1 (122114391): dual specificity mitogen-activated protein kinase kinase 1 isoform X1 [K04368; EC 2.7.12.2]
* Map2k2 (122099331): dual specificity mitogen-activated protein kinase kinase 2 [K04369; EC 2.7.12.2]
* Mapk1 (122095844): mitogen-activated protein kinase 1 [K04371; EC 2.7.11.24]
* Mapk3 (122096287): mitogen-activated protein kinase 3 [K04371; EC 2.7.11.24]
* Rac1 (122113510): ras-related C3 botulinum toxin substrate 1 isoform X1 [K04392]
* Casp7 (122115995): caspase-7 isoform X1 [K04397; EC 3.4.22.60]
* Crkl (122095902): crk-like protein [K04438]
* Crk (122102190): adapter molecule crk isoform X1 [K04438]
* Mapk13 (122111502): mitogen-activated protein kinase 13 [K04441; EC 2.7.11.24]
* Mapk14 (122111503): mitogen-activated protein kinase 14 isoform X1 [K04441; EC 2.7.11.24]
* Mapk12 (122123649): mitogen-activated protein kinase 12 isoform X1 [K04441; EC 2.7.11.24]
* Mapkapk2 (122109435): MAP kinase-activated protein kinase 2 [K04443; EC 2.7.11.1]
* Nfatc1 (122097750): nuclear factor of activated T-cells, cytoplasmic 1 isoform X1 [K04446]
* Jak2 (122124653): tyrosine-protein kinase JAK2 isoform X1 [K04447; EC 2.7.10.2]
* Dusp7 (122095746): LOW QUALITY PROTEIN: dual specificity protein phosphatase 7 [K04459; EC 3.1.3.16, 3.1.3.48]
* Dusp8 (122101203): dual specificity protein phosphatase 8 [K04459; EC 3.1.3.16, 3.1.3.48]
* Dusp16 (122101241): dual specificity protein phosphatase 16 [K04459; EC 3.1.3.16, 3.1.3.48]
* Dusp5 (122115993): dual specificity protein phosphatase 5 [K04459; EC 3.1.3.16, 3.1.3.48]
* Dusp2 (122121315): dual specificity protein phosphatase 2 [K04459; EC 3.1.3.16, 3.1.3.48]
* Dusp4 (122127457): dual specificity protein phosphatase 4 [K04459; EC 3.1.3.16, 3.1.3.48]
* Ppard (122111462): peroxisome proliferator-activated receptor delta [K04504]
* Camk2g (122116510): calcium/calmodulin-dependent protein kinase type II subunit gamma isoform X1 [K04515; EC 2.7.11.17]
* Camk2a (122118130): calcium/calmodulin-dependent protein kinase type II subunit alpha isoform X1 [K04515; EC 2.7.11.17]
* Camk2d (122123175): calcium/calmodulin-dependent protein kinase type II subunit delta isoform X1 [K04515; EC 2.7.11.17]
* Camk2b (122128054): calcium/calmodulin-dependent protein kinase type II subunit beta [K04515; EC 2.7.11.17]
* Lrp1 (122124406): prolow-density lipoprotein receptor-related protein 1 [K04550]
* Adgrb1 (122125369): adhesion G protein-coupled receptor B1 [K04596]
* Sphk2 (122125497): sphingosine kinase 2 [K04718; EC 2.7.1.91]
* Sphk1 (122128393): sphingosine kinase 1 isoform X1 [K04718; EC 2.7.1.91]
* Epor (122119735): erythropoietin receptor [K05079]
* Axl (122097559): tyrosine-protein kinase receptor UFO isoform X1 [K05115; EC 2.7.10.1]
* Tyro3 (122114611): tyrosine-protein kinase receptor TYRO3 [K05116; EC 2.7.10.1]
* Mertk (122121276): tyrosine-protein kinase Mer [K05117; EC 2.7.10.1]
* Epo (122113662): erythropoietin [K05437]
* Il10 (122109459): interleukin-10 [K05443]
* Gas6 (122122753): growth arrest-specific 6 [K05464]
* Cx3cl1 (122116292): fractalkine [K05508]
* Abca1 (122123988): phospholipid-transporting ATPase ABCA1 isoform X1 [K05641]
* Ptk2 (122125312): focal adhesion kinase 1 isoform X1 [K05725; EC 2.7.10.2]
* Bcar1 (122126159): breast cancer anti-estrogen resistance protein 1 isoform X1 [K05726]
* Atp2a1 (122096216): sarcoplasmic/endoplasmic reticulum calcium ATPase 1 isoform X1 [K05853; EC 7.2.2.10]
* Atp2a2 (122098533): sarcoplasmic/endoplasmic reticulum calcium ATPase 2 [K05853; EC 7.2.2.10]
* Atp2a3 (122124839): sarcoplasmic/endoplasmic reticulum calcium ATPase 3 isoform X1 [K05853; EC 7.2.2.10]
* Creb1 (122107322): cyclic AMP-responsive element-binding protein 1 isoform X1 [K05870]
* Adam17 (122108773): disintegrin and metalloproteinase domain-containing protein 17 isoform X1 [K06059; EC 3.4.24.86]
* Pla2g15 (122126252): phospholipase A2 group XV [K06129; EC 3.1.1.5]
* Cd36 (122111825): platelet glycoprotein 4 [K06259]
* Cd47 (122105630): leukocyte surface antigen CD47 isoform X1 [K06266]
* Cd24 (122128225): LOW QUALITY PROTEIN: signal transducer CD24 [K06469]
* Pecam1 (122128400): platelet endothelial cell adhesion molecule isoform X1 [K06471]
* Itgav (122114967): integrin alpha-V [K06487]
* Itgb3 (122103395): integrin beta-3 [K06493]
* Bsg (122122839): basigin [K06535]
* Sirpa (122120205): tyrosine-protein phosphatase non-receptor type substrate 1 isoform X1 [K06551]
* 122120260: signal-regulatory protein beta-1-like [K06551]
* 122120490: signal-regulatory protein beta-1-like [K06551]
* Itgb5 (122097598): integrin beta-5 [K06588]
* Adam10 (122114386): disintegrin and metalloproteinase domain-containing protein 10 [K06704; EC 3.4.24.81]
* Adam9 (122107620): disintegrin and metalloproteinase domain-containing protein 9 [K06834; EC 3.4.24.-]
* Ptpn11 (122098592): tyrosine-protein phosphatase non-receptor type 11 isoform X1 [K07293; EC 3.1.3.48]
* Slc2a1 (122106804): solute carrier family 2, facilitated glucose transporter member 1 [K07299]
* Rab14 (122107042): ras-related protein Rab-14 [K07881]
* Rab5a (122108082): ras-related protein Rab-5A [K07887]
* Rab5b (122124350): ras-related protein Rab-5B [K07888]
* 122100607: ras-related protein Rab-5C-like [K07889]
* Rab5c (122103267): ras-related protein Rab-5C [K07889]
* Rab7a (122099837): ras-related protein Rab-7a [K07897; EC 3.6.5.2]
* Rab7b (122109755): Ras-related protein Rab-7B [K07898]
* Rab17 (122128034): Ras-related protein Rab-17 [K07909]
* Calr (122100316): calreticulin [K08057]
* 122106128: calreticulin [K08057]
* Slc16a1 (122108885): monocarboxylate transporter 1 [K08179]
* 122118346: monocarboxylate transporter 1 [K08179]
* 122122645: monocarboxylate transporter 1-like [K08179]
* Hif1a (122110019): hypoxia-inducible factor 1-alpha isoform X1 [K08268]
* Gpr132 (122101270): G protein-coupled receptor 132 [K08426]
* Rxra (122108988): retinoic acid receptor RXR-alpha [K08524]
* Pparg (122107985): peroxisome proliferator-activated receptor gamma [K08530]
* Nr1h2 (122125621): oxysterols receptor LXR-beta [K08535]
* Nr1h3 (122104986): oxysterols receptor LXR-alpha isoform X1 [K08536]
* Cpt1a (122104948): carnitine O-palmitoyltransferase 1, liver isoform [K08765; EC 2.3.1.21]
* Arnt (122109758): aryl hydrocarbon receptor nuclear translocator isoform X1 [K09097]
* Pbx1 (122106064): pre-B-cell leukemia transcription factor 1 isoform X1 [K09355]
* Cebpb (122102253): CCAAT/enhancer-binding protein beta [K10048]
* Ch25h (122115977): cholesterol 25-hydroxylase [K10223; EC 1.14.99.38]
* Sirt1 (122122290): NAD-dependent protein deacetylase sirtuin-1 isoform X1 [K11411; EC 2.3.1.286]
* Ptgs2 (122103768): prostaglandin G/H synthase 2 [K11987; EC 1.14.99.1]
* 122120767: engulfment and cell motility protein 1 [K12366]
* 122120775: engulfment and cell motility protein 1 [K12366]
* 122120796: engulfment and cell motility protein 1 [K12366]
* 122120802: engulfment and cell motility protein 1 [K12366]
* Elmo1 (122120852): engulfment and cell motility protein 1 isoform X1 [K12366]
* Sgk1 (122107005): serine/threonine-protein kinase Sgk1 isoform X1 [K13302; EC 2.7.11.1]
* 122114215: serine/threonine-protein kinase Sgk1-like [K13302; EC 2.7.11.1]
* Tgfb1 (122097410): transforming growth factor beta-1 proprotein [K13375]
* Dock1 (122126811): dedicator of cytokinesis protein 1 [K13708]
* Atp8a1 (122106665): phospholipid-transporting ATPase IA isoform X1 [K14802; EC 7.6.2.1]
* 122112644: phospholipid-transporting ATPase IB-like [K14802; EC 7.6.2.1]
* 122112870: phospholipid-transporting ATPase IB [K14802; EC 7.6.2.1]
* Pla2g6 (122119146): 85/88 kDa calcium-independent phospholipase A2 isoform X1 [K16343; EC 3.1.1.4]
* Thbs1 (122114333): thrombospondin-1 [K16857]
* Mfge8 (122123978): lactadherin isoform X1 [K17253]
* Nfatc2 (122124633): nuclear factor of activated T-cells, cytoplasmic 2 isoform X1 [K17332]
* Nfatc3 (122126216): nuclear factor of activated T-cells, cytoplasmic 3 isoform X1 [K17333]
* Nfatc4 (122113453): nuclear factor of activated T-cells, cytoplasmic 4 [K17334]
* Dnmt3a (122122443): DNA (cytosine-5)-methyltransferase 3A isoform X1 [K17398; EC 2.1.1.37]
* Stab2 (122119202): stabilin-2 [K19013]
* Stab1 (122107870): stabilin-1 [K19020]
* Ano5 (122117845): anoctamin-5 [K19480]
* Ano3 (122117612): anoctamin-3 [K19498]
* Ano4 (122119171): anoctamin-4 [K19499]
* Ano6 (122106329): anoctamin-6 [K19500]
* Ano9 (122095001): anoctamin-9 [K19503]
* Cpt1b (122123635): carnitine O-palmitoyltransferase 1, muscle isoform [K19523; EC 2.3.1.21]
* Cpt1c (122125805): carnitine O-palmitoyltransferase 1, brain isoform isoform X1 [K19524; EC 2.3.1.21]
* Ager (122111560): advanced glycosylation end product-specific receptor [K19722]
* Tgfbrap1 (122121343): vacuolar protein sorting-associated protein 3 [K20177]
* Vps8 (122097614): vacuolar protein sorting-associated protein 8 [K20178]
* Vps11 (122110317): vacuolar protein sorting-associated protein 11 [K20179]
* Vps16 (122120235): vacuolar protein sorting-associated protein 16 [K20180]
* Vps18 (122114608): vacuolar protein sorting-associated protein 18 [K20181]
* Vps33a (122098561): vacuolar protein sorting-associated protein 33A [K20182]
* Vps39 (122114612): Vam6/Vps39-like protein vacuolar protein sorting-associated protein 39 [K20183]
* Vps41 (122120827): vacuolar protein sorting-associated protein 41 [K20184]
* Havcr1 (122101055): hepatitis A virus cellular receptor 1 [K20413]
* Havcr2 (122101053): hepatitis A virus cellular receptor 2 [K20414]
* Gulp1 (122115001): PTB domain-containing engulfment adapter protein 1 [K23285]
* Slc66a1 (122115326): lysosomal amino acid transporter 1 homolog isoform X1 [K23678]
* Megf10 (122103793): multiple epidermal growth factor-like domains protein 10/11 [K24068]
* Megf11 (122114460): multiple epidermal growth factor-like domains protein 10/11 [K24068]
* Scarf1 (122103248): scavenger receptor class F member 1 [K24318]
* Xkr7 (122120550): XK-related protein 4/6/7 [K26811]
* Xkr4 (122121928): XK-related protein 4/6/7 [K26811]
* Xkr6 (122125298): XK-related protein 4/6/7 [K26811]
* Xkr9 (122096076): XK-related protein 9 [K26814]
* Atp11c (122097096): phospholipid-transporting ATPase IG isoform X1 [K26934; EC 7.6.2.1]
* Atp11a (122122810): phospholipid-transporting ATPase IH isoform X1 [K26934; EC 7.6.2.1]
* Atp11b (122125075): phospholipid-transporting ATPase IF isoform X1 [K26934; EC 7.6.2.1]
* 122105512: cell cycle control protein 50 [K26935]
* Cdc50b (122110044): cell cycle control protein 50 [K26935]
* Cdc50a (122113938): cell cycle control protein 50 [K26935]
* Timd4 (122101051): T-cell immunoglobulin and mucin domain-containing protein 4 [K26936]
